Protein biosynthesis > organelle machinery > mitochondrial ribosome > mitochondrial ribosome-associated proteins > ribosome biogenesis GTPase (SIN2)
Ananas comosus, MapMan bin assignment (PLAZA 5.0)

Identifier: 17.7.1.3.3
Parent bin: Protein biosynthesis > organelle machinery > mitochondrial ribosome > mitochondrial ribosome-associated proteins

Genes assigned to this bin (1):
- Aco003607
